# RNA degradation - Kineothrix sp. MB12-C1
KEGG pathway kib03018
Organism: Kineothrix sp. MB12-C1 (Prokaryotes > Bacteria > Clostridia > Kineothrix)
Genes are placed on KEGG's reference pathway by orthology. The organism may not use every step.
Only part of this genome's gene assignments is listed here.
Class: Genetic Information Processing > Folding, sorting and degradation

The correct processing, quality control and turnover of cellular RNA molecules are critical to many aspects in the expression of genetic information. In eukaryotes, two major pathways of mRNA decay exist and both pathways are initiated by poly(A) shortening of the mRNA. In the 5' to 3' pathway, this is followed by decapping which then permits the 5' to 3' exonucleolytic degradation of transcripts. In the 3' to 5' pathway, the exosome, a large multisubunit complex, plays a key role. The exosome exists in archaeal cells, too. In bacteria, endoribonuclease E, a key enzyme involved in RNA decay and processing, organizes a protein complex called degradosome. RNase E or R interacts with the phosphate-dependent exoribonuclease polynucleotide phosphorylase, DEAD-box helicases, and additional factors in the RNA-degrading complex.

## Genes
- pfkA (RBB56_06745): 6-phosphofructokinase [K00850; EC 2.7.1.11]
- eno (RBB56_00650): phosphopyruvate hydratase [K01689; EC 4.2.1.11]
- eno (RBB56_17495): phosphopyruvate hydratase [K01689; EC 4.2.1.11]
- rho (RBB56_03565): transcription termination factor Rho [K03628]
- recQ (RBB56_14610): ATP-dependent DNA helicase RecQ [K03654; EC 5.6.2.4]
- dnaK (RBB56_11820): molecular chaperone DnaK [K04043]
- groL (RBB56_15140): chaperonin GroEL [K04077; EC 5.6.1.7]
- rnr (RBB56_17505): ribonuclease R [K12573; EC 3.1.13.1]
- rny (RBB56_01055): ribonucrease Y [K18682; EC 3.1.-.-]
